Glycine, serine, alanine, and threonine metabolism in Kutzneria albida DSM 43870
Subsystem of EMBL GEMs Kutzneria albida DSM 43870, a genome-scale metabolic model of Kutzneria albida DSM 43870. It holds 4 reactions and 4 genes.
The model file names no subsystems; reactions are grouped by the subsystem or pathway that their identifiers have in BiGG, VMH, KEGG or MetaCyc, so a group may be only a fragment of its pathway.

1. Glycine C acetyltransferase  irreversible (GLYATi), EC 2.3.1.37
   L-2-Amino-3-oxobutanoate + CoA -> Acetyl-CoA + Glycine  (cytosol)
   Genes: WP_025357032.1

2. HSDx, EC 1.1.1.3
   L-Homoserine + NAD+ <-> L-Aspartate 4-semialdehyde + H+ + NADH  (cytosol)
   Genes: WP_030110709.1

3. L-allo-Threonine Aldolase (THRA2i), EC 4.1.2.5
   L-Allo-threonine -> Acetaldehyde + Glycine  (cytosol)
   Genes: WP_025356333.1 or WP_025361716.1

4. Threonine aldolase (THRAi), EC 4.1.2.5
   L-Threonine -> Acetaldehyde + Glycine  (cytosol)
   Genes: WP_025356333.1 or WP_025361716.1